AGORA2 Shuttleworthia satelles DSM 14600: Exchange/demand reaction
Organism: Shuttleworthia satelles DSM 14600
446 reactions and 105 genes.

1. Demand for ATP, Cytosolic (DM_atp_c_)
   ATP + H2O → ADP + H+ + phosphate  (cytosol)
   MetaNetX MNXR892

2. DNA replication (dreplication)
   → DNA replication  (cytosol)
   Genes: GCWU000342_RS06740 and GCWU000342_RS06760 and (GCWU000342_RS05400 or GCWU000342_RS07360) and (GCWU000342_RS04575 or GCWU000342_RS06755) and GCWU000342_RS02450 and GCWU000342_RS07730 and (GCWU000342_RS04240 or GCWU000342_RS06515) and GCWU000342_RS06565 and GCWU000342_RS05210 and unknown gene and GCWU000342_RS07845 and GCWU000342_RS05455 and GCWU000342_RS04580 and unknown gene and GCWU000342_RS01635 and GCWU000342_RS06735 and unknown gene and GCWU000342_RS05665 and unknown gene and GCWU000342_RS05215 and GCWU000342_RS02040 and (GCWU000342_RS04455 or GCWU000342_RS07075) and GCWU000342_RS02120

3. Protein biosynthesis (pbiosynthesis)
   → Protein biosynthesis  (cytosol)
   Genes: GCWU000342_RS03545 and unknown gene and GCWU000342_RS06330 and GCWU000342_RS09530 and GCWU000342_RS10315 and GCWU000342_RS04430 and unknown gene and GCWU000342_RS03530 and GCWU000342_RS06245 and GCWU000342_RS06225 and GCWU000342_RS07610 and GCWU000342_RS06230 and GCWU000342_RS06520 and GCWU000342_RS06300 and GCWU000342_RS06295 and GCWU000342_RS09785 and GCWU000342_RS06360 and GCWU000342_RS05225 and GCWU000342_RS06160 and GCWU000342_RS06155 and GCWU000342_RS04885 and GCWU000342_RS07830 and GCWU000342_RS02165 and GCWU000342_RS03065 and GCWU000342_RS01785 and GCWU000342_RS06215 and GCWU000342_RS06335 and GCWU000342_RS06270 and GCWU000342_RS05375 and GCWU000342_RS06355 and GCWU000342_RS01790 and GCWU000342_RS09780 and GCWU000342_RS02035 and GCWU000342_RS06320 and GCWU000342_RS03925 and GCWU000342_RS06325 and GCWU000342_RS05445 and GCWU000342_RS04510 and (GCWU000342_RS06345 or GCWU000342_RS09805) and unknown genes and GCWU000342_RS02895 and GCWU000342_RS07080 and GCWU000342_RS10175 and GCWU000342_RS05380 and GCWU000342_RS06275 and GCWU000342_RS03315 and GCWU000342_RS06370 and GCWU000342_RS01405 and GCWU000342_RS02175 and GCWU000342_RS06510 and GCWU000342_RS02940 and GCWU000342_RS06285 and GCWU000342_RS06235 and GCWU000342_RS04480 and GCWU000342_RS06310 and GCWU000342_RS06730 and GCWU000342_RS06340 and GCWU000342_RS06365 and GCWU000342_RS02150 and GCWU000342_RS04610 and GCWU000342_RS09565 and GCWU000342_RS03700 and GCWU000342_RS06460 and GCWU000342_RS04875 and GCWU000342_RS06350 and GCWU000342_RS06315 and GCWU000342_RS06280 and GCWU000342_RS09570 and GCWU000342_RS09525 and GCWU000342_RS06305 and GCWU000342_RS06290 and GCWU000342_RS05680 and GCWU000342_RS02440 and GCWU000342_RS05495 and unknown gene and GCWU000342_RS09520

4. RNA transcription (rtranscription)
   → RNA transcription  (cytosol)
   Genes: unknown genes and GCWU000342_RS06725 and GCWU000342_RS06220 and GCWU000342_RS07850 and GCWU000342_RS04450 and GCWU000342_RS02115 and GCWU000342_RS05265 and GCWU000342_RS10160 and GCWU000342_RS09540 and unknown gene and GCWU000342_RS09535

Boundary reactions, cytosol, leaves the system: 4-Hydroxy-benzyl alcohol; 5-deoxyribose.

Boundary reactions, extracellular space, both ways: 1,2-Diacyl-sn-glycerol (dioctadecanoyl, n-C18:0); (S)-propane-1,2-diol; 1-hydroxy S-ibuprofen; 1-hydroxy S-ibuprofen-glucuronide; 1-OH-midazolam-glucuronide; 1-OH-midazolam; meso-2,6-Diaminoheptanedioate; 2-hydroxy-atorvastatin-acid / ortho-hydroxy-atorvastatin acid; 2-hydroxy-atorvastatin-acyl-glucuronide; 2-hydroxy-atorvastatin-lactone / ortho-hydroxy-atorvastatin lactone; 2-hydroxy-atorvastatin-lactone-glucuronide; 2-hydroxy-S-ibuprofen; 2-hydroxy S-ibuprofen-glucuronide; 2-Hydroxycarbamazepine; 2-Hydroxy Carbamazepine Glucuronide; 2-Hydroxymetronidazole; 2-Hydroxymetronidazole Glucuronide; 3-hydroxy S-ibuprofen; 3-hydroxy S-ibuprofen-glucuronide; 3-methoxy-acetaminophen; 3-Hydroxycarbamazepine; 3-Hydroxy Carbamazepine Glucuronide; 3-Hydroxydesloratadine; 3-Hydroxydesloratadine Glucuronide; 3-Hydroxy N-Desethylamiodarone (3-Hydroxy_MDEA) (M8); 3-Hydroxy N-Desethylamiodarone Glucuronide (3-Hydroxy_MDEA_Glc) (M15); 3-Hydroxymorphinan; 3-Hydroxymorphinan O-Glucuronide; 4-Dehydroxytempol; 4-Dehydroxytempol 1-O-Glucuronide; 4-OH-midazolam-glucuronide; 4-Hydroxydiclofenac; 4-Hydroxydiclofenac Glucuronide; 4-Hydroxybenzyl Ketoprofen; 4-Hydroxybenzyl Ketoprofen Glucuronide; 4-Hydroxy Levamisole (M1); 4-Hydroxy Levamisole Glucuronide; 4-Hydroxymethamphetamine; 4-Hydroxymethamphetamine Glucuronide; 4-Hydroxypropanolol; 4-Hydroxypropranolol Glucuronide; 4-Hydroxytriazolam; 4-Hydroxy Triazolam Glucuronide; 4-Hydroxyvoriconazole; 4-Hydroxyvoriconazole Glucuronide; 4-OH-midazolam; 5-Hydroxy-Sulfapyridine; 5-Hydroxy-Sulfapyridine-O-Glucuronide; 5-hydroxy-fluvastatin; 5-hydroxy-fluvastatin-glucuronide; 6-beta-OH-gliclazide; 6-beta-OH-gliclazide-glucuronide; 6-hydroxy-fluvastatin; 6-hydroxy-fluvastatin-glucuronide; 7-Aminoclonazepam; 7-beta-OH-gliclazide; 7-beta-OH-gliclazide-glucuronide; 7-hydroxy-Efavirenz; 7-hydroxy-Efavirenz Glucuronide; 8,14-Dihydroxyefavirenz; 8,14-Dihydroxyefavirenz Glucuronide; 8-hydroxy-Efavirenz; 8-hydroxy-Efavirenz Glucuronide; N-Hydroxylated Phenacetin; N-Hydroxylated Phenacetin Glucuronide; R-6-Hydroxywarfarin; R-6-Hydroxywarfarin Glucuronate; R-7-Hydroxywarfarin; R-7-Hydroxy Warfarin Glucuronate; R-8-Hydroxywarfarin; R-8-Hydroxywarfarin Glucuronate; S-4-Hydroxywarfarin; S-4-Hydroxywarfarin Glucuronate; S-6-Hydroxywarfarin; S-6-Hydroxywarfarin Glucuronate; Acetate; Acetyl 4-Aminobenzoylglycine; Acetyl 4-Aminobenzoylglycine Glucuronide; N-acetyl-D-glucosamine; acetaminophen/ paracetamol; Acetaminophen Glucuronide; Acetaminophen glucuronide; Adenosylcobalamin; L-alanine; L-alanyl-L-aspartate; L-alanyl-L-glutamine; L-alanyl-L-glutamate; L-alanylglycine; L-alanyl-L-histidine; L-alanyl-L-leucine; L-alanyl-L-threonine; 4-Hydroxyalprazolam; 4-Hydroxyalprazolam Glucuronide; Alpha-Hydroxyalprazolam; Alpha-Hydroxyalprazolam Glucuronide; Desmethylalfentanil (AM14); Desmethylalfentanil Glucuronide (AM14 Glucuronide); AM1c (cyclosporine); AM1c-glucuronide (cyclosporine); N-(4-Hydroxyphenyl)Propanamide (AM5); N-(4-Hydroxyphenyl)Propanamide Glucuronide (AM5 Glucuronide); Desmethylnoralfentanil (AM6); Desmethylnoralfentanil Glucuronide (AM6 Glucuronide); Amiodarone; Carboxylamiodarone (M12); Carboxylamiodarone Glucuronide (M19); Amiodarone Glucuronide (M16); 4-Aminobenzoylglycine; 4-Aminobenzoylglycine Glucuronide; Oxidation Product Of M3 M6; Amantadine M6 Glucuronide; 7-Amino Nitrozepam; L-arabinose; Arbutin; arsenite; arsenate; atorvastatin-acid; atorvastatin-acyl-glucuronide / G2; atorvastatin-ether-glucuronide -G1; atorvastatin-lactone; atorvastatin-lactone-ether-glucuronide / G3; (Bis-(P-Hydroxyphenyl)-Pyridyl-2-Methane; Bis-(P-Hydroxy-Phenyl)-Pyridyl-2-Methane Glucuronide; BILR 355; BILR M10; BILR M12; BILR M14; BILR M15; BILR M16; BILR M7; Bosentan; Bosentan Glucuronide; Biotin; Butyrate; benzoate; Benzoic Acid Glucuronide; calcium(2+); S-carboxy ibuprofen; S-carboxy ibuprofen glucuronide; Cob(I)alamin; Cob(II)alamin; Carbamazepine; Carbamazepine Glucuronide; Cadmium; CD6168; CD6168 Glucuronide; L-cysteinylglycine; Chloramphenicol; Chloramphenicol 3-Glucuronide; Citrate.

Boundary reactions, extracellular space, both ways: Chloride; Celecoxib; Carboxycelecoxib; Carboxycelecoxib Glucuronide; Celecoxib Glucuronide; Clopidogrel Carboxylic Acid; Clopidogrel Acyl-Beta-D-Glucuronide; Carbon dioxide; Co2+; cerivastatin-M1; cerivastatin-M23; Cu2+; cerivastatin-M1-glucuronide; cerivastatin-M23-glucuronide; Clonazepam; Deaminated Amiodarone (M5); Deaminated Amiodarone Glucuronide (M14); Diclofenac; Diclofenac Acyl Glucuronide; Di-N-Desethylamiodarone (DDEA); Di-N-Desethylamiodarone Glucuronide Conjugate (DDEA_Glc); Desmethylastemizole; Desmethylastemozole Glucuronide; Dextrin; Gemcitabine; 2,2-Difluorodeoxyuridine; Digoxin; Digoxin 16-Glucuronide; Deleobuvir; Deleobuvir Glucuronide; 5-O-Desmethyl Donepezil; 6-O-Desmethyldonepezil; Donepezil Metabolite M11; Donepezil Metabolite M12; Donepezil Metabolite M13; Donepezil Metabolite M14; Donepezil Metabolite M9; Etravarine Dihydroxylated (M4, M5, M6); Etravarine Dihydroxylated Glucuronide; Dihydroxyvoriconazole; Dihydroxyvoriconazole Glucuronide; 2-deoxy-D-ribose; Dextrorphan; Dextrorphan O-Glucuronide; Efavirenz; Efavirenz Glucuronide; Eltrombopag; Eltrombopag Glucuronide (M2); Eltrombopag M3 (Glucuronide Conjugate); Eltrombopag M4 (Glucuronide Conjugate); Estradiol c; Estriol c; Estrone cytosol; Ezetimibe; Ezetimibe Glucuronide; Fe2+; Fe3+; Folate; Formate; D-Fructose; Fumarate; fluvastatin; fluvstatin-glucuronide; des-isopropyl-dihydro-fluvastatin-tetranor; des-isopropyl-dihydro-fluvastatin-tetranor-glucuronide; D-Galactose; galactitol; D-Glucosamine; glucuronide-conjugate of 3-methoxy-acetaminophen; D-glucose; D-glucuronate; L-glutamine; Galantamine; Galantamine Glucuronide; L-glutamate; Glycyl-L-asparagine; Glycyl-L-aspartate; glycine betaine; Gly-Cys; Glycyl-L-glutamine; Glycyl-L-glutamate; Glycylleucine; Glycyl-L-methionine; Glycylphenylalanine; Glycylproline; Glycyl-L-tyrosine; Gemfibrozil; Gemfibrozil 1-O-Beta-Glucuronide; Gemfibrozil M1 (4-Ring Hydroxylated Metabolite); Gemfibrozil M2 (Benzyl Alcohol Metabolite); Gemfibrozil M3 (Benzoic Acid Metabolite); M3 Glucuronide; M2 Glucuronide; M1 Glucuronide; glucuronide-thiomethyl-acetaminophen conjugate; proton; Water; Hg2+; L-histidine; Hesperetin; Hesperetin 3,7-Diglucuronide; Hesperetin 3-O-Glucuronide (Aglycone Of Hesperidin); Hesperetin 3-O-Sulfate; Hesperetin 3-O-Glucuronide 7-Sulfate; Hesperetin 7-O-Glucuronide (Aglycone Of Hesperidin); Hesperetin 7-O-Sulfate; Hesperetin 7-O-Glucuronide 3-Sulfate; Hypoxanthine; ibuprofen-S; ibuprofen acyl glucuronide; Indomethacin; Indomethacin Glucuronide; Indole; Indinavir; Indanyl Glucuronide M1; Isosorbide 5-Mononitrate; Isosorbide 5-Mononitrate 2-Beta-D-Glucuronide; potassium; Ketoprofen (2-(3-Benzoylphenyl)Propionic Acid); Ketoprofen Glucuronide; D-lactate; Lactulose; Lactose; L-leucine; Losartan-E3174/ losartan-M6; Losartan; Losartan-N1-glucuronide; Losartan-M4 (glucuronide derivative); Losartan-N2-glucuronide / Losartan-M7; Maltose; Maltohexaose; maltotriose; D-Mannose; mannotriose (beta-1,4); Midazolam; Midazolam Glucuronide; Midazolam-Glucuronide; Melibiose; D-Methionine; L-methionine; L-methionyl-L-alanine; L-methionine-R-sulfoxide; L-Methionine Sulfoxide; magnesium; Misonidazole; Misonidazole Glucuronide; Mn2+; D-Mannitol; Menaquinone 7; Morphine.

Boundary reactions, extracellular space, both ways: Morphine 3-Glucuronide; Morphine 6-Glucuronide; Metronidazole; Metronidazole Beta-D-Glucuronide; Sodium; Nicotinate; Nitrosochloramphenicol; Ammonium; Nitrite; Nitrate; Nisoldipine (M5); Nisoldipine (M5) Glucuronide; Norverapamil; Norverapamil Glucuronide; Nitrazepam, Benzalin, Neozepam; O2; O-Desmethylepigalantamine; O-Desmethylepigalantamine Glucuronide; O-Desmethylgalantamine; O-Desmethylgalantamine Glucuronide; Etravarine Monohydroxylated (M1, M2, M3); Etravarine Monohydroxylated Glucuronide (M7); P-Hydroxyphenobarbital; Phenobarbital O-Glucuronide; Lead; L-phenylalanine; Protoheme; p-hydroxyphenylpropionic acid; 3-(3-Hydroxyphenyl)Propionate Glucuronide; Phenacetin Glucuronide; hydrogenphosphate; (R)-Pantothenate; L-proline; Probenecid; Probenecid Acyl Beta-D-Glucuronide; Prontosil; Prontosil Glucuronide; Propranolol; Propranolol Glucuronide; Paroxetine Mi; Paroxetine Mii; Paroxetine Mii Glucuronide; Paroxetine Mi Glucuronide; pitavastatin; pitavastatin-glucuronide; pravastatin; pravastatin glucuronide; R406; Lactam N-Glucuronide Of R406; R529; Glucuronide R529; Regorafenib; Repaglinide; Repaglinide Acyl-Beta-D-Glucuronide; D-ribose; Riboflavin; L-Rhamnose; SKF 104557 (N-Despropyl Ropinirole); SKF 104557 Carbamyl Glucuronide; SKF 96990; SKF 96990 Glucuronide; Hydroxy Ropinirole; SKF 89124 Glucuronide; rosuvastatin; rosuvastatin-glucuronide; Salicin; Sb-611855 (Intermediate Of M3); Sb_Y (Intermediate Of M4); D-glucitol; SCH 488128; SCH 57871; SCH 57871 Glucuronide; Nw 1689 (N-Dealkylated Safinamide); Nw 1689 Acyl Glucuronide; Sulfathiazole; Sulfathiazole Glucuronide; Siroheme; simvastatin-acyl-glucuronide; 2-Sulfamoylacetylphenol; 2-Sulfamoylacetylphenol Glucuronide; simvastatin dihydroxy acid form; SN-38; SN38 glucuronide; sulfate; Spermidine; Sulfinpyrazone; Sulfinpyrazone Glucuronide; Sulfinpyrazone Sulfone; Sulfinpyrazone Sulfone Glucuronide; Sitagliptin; Sitagliptin M3 (Ether Glucuronide Conjugate Of A Hydroxylated Derivative); Sitagliptin M4 (N-Carbomyl Glucuronide Conjugate); Stachyose; Succinate; Sucrose; N-(2-Methyl-3-Chlorophenyl)-Anthranilic Acid; Taurine; Troglitazone; Troglitazone Glucuronide; Thiamin; thiomethyl-sulphoxide-conjugate-acetaminophen; Tolfenamic Acid; Tolfenamic Acid 1A; Tolfenamic Acid 1B; Tolfenamic Acid 1X; Tolfenamic Acid 2; Tolfenamic Acid 2A; Tolfenamic Acid 3; Tolfenamic Acid 4; N-(2-Hydroxymethyl-3-Chlorophenyl)-Anthranilic Acid; N-(2-Hydroxymethyl-3-Chloro-4-Hydroxyphenyl)-Anthranilic Acid; N-(2-Formyl-3-Chlorophenyl) Anthranilic Acid; N-(2-Methyl-3- Chloro-4-Hydroxyphenyl)-Anthranilic Acid; Tolfenamic Acid M4A; N-(2-Methyl-3-Chloro-5-Hydroxyphenyl)-Anthranilic Acid; Tolfenamic Acid M5A; Tolfenamic Acid M5B; N-(2-Carboxy-3-Chlorophenyl)-Anthranilic Acid; N-(2-Methyl-3-Chloro-4-Metoxyphenyl)-Anthranilic Acid; Telmisartan; Telmisartan Glucuronide; thiomethyl-conjugate-acetaminophen; Tolcapone; Tolcapone N-Acetyl Amino Metabolite; Tolcapone N-Acetyl Amino Glucuronide; Tolcapone Amine Derivative; Tolcapone Amine Glucuronide; Tolcapone 3-Beta-D-Glucuronide; Tempol 1-O-Glucuronide And 4-O-Glucoside; Tempol 4-O-Glucoside; Tempol 4-O-Glucuronide; Tempol Hydroxylamine; Trehalose; L-tryptophan; thiomethyl-sulphoxide-acetaminophen-glucuronide; L-tyrosine; uracil; Zinc.

Boundary reactions, cytosol, both ways: Produced biomass; Peptidoglycan polymer (n-1 subunits).